GSTO1: predicted functional interactions
Reactome functional interaction network. Organism: Homo sapiens.

- GSTO1 has a predicted functional interaction (classifier score) with GSTO2 (0.95).